Hydrogen sulfide biosynthesis in Klebsiella michiganensis KCTC 1686

Class: Sulfur metabolism. Proteins placed by automatic annotation (unreviewed entries).

Sub-pathway: sulfite from sulfate
Step 1 of 3: sulfate adenylyltransferase (EC 2.7.7.4). Genes: cysD (KOX_01085, A0A0H3H0U7), cysN (KOX_01080, A0A0H3H2X4)
  sulfate + ATP + H(+) = adenosine 5'-phosphosulfate + diphosphate [RHEA:18133]
Step 2 of 3: adenylyl-sulfate kinase (EC 2.7.1.25). Genes: cysC (KOX_01075, A0A0H3GXR5)
  adenosine 5'-phosphosulfate + ATP = 3'-phosphoadenylyl sulfate + ADP + H(+) [RHEA:24152]
Step 3 of 3: phosphoadenylyl-sulfate reductase (thioredoxin) (EC 1.8.4.8). Genes: cysH (KOX_01110, A0A0H3H0V2)
  [thioredoxin]-disulfide + sulfite + adenosine 3',5'-bisphosphate + 2 H(+) = [thioredoxin]-dithiol + 3'-phosphoadenylyl sulfate [RHEA:11724]

Sub-pathway: hydrogen sulfide from sulfite (NADPH route)
Step 1 of 1: assimilatory sulfite reductase (NADPH) (EC 1.8.1.2). Genes: cysI (KOX_01115, A0A0H3H0H1), cysJ (KOX_01120, A0A0H3H721)
  hydrogen sulfide + 3 NADP(+) + 3 H2O = sulfite + 3 NADPH + 4 H(+) [RHEA:13801]
